Protein biosynthesis > organelle machinery > plastidial ribosome > large ribosomal subunit proteome > component psRPL20
Solanum lycopersicum, MapMan bin assignment (PLAZA 5.0)

Identifier: 17.7.2.1.18
Parent bin: Protein biosynthesis > organelle machinery > plastidial ribosome > large ribosomal subunit proteome

Genes assigned to this bin (4):
Solyc00g180440.1, Solyc11g063440.3, Solyc11g063660.1, Solyc11g063720.1
